AGORA2 Raoultella ornithinolytica 10 5246: Lipopolysaccharide biosynthesis
Organism: Raoultella ornithinolytica 10 5246
30 reactions and 19 genes.

reaction | equation | compartment | EC | gene rule | PMID
KDOPSr: 3-deoxy-D-manno-octulosonic-acid 8-phosphate synthease, reversible | D-Arabinose 5-phosphate + H2O + Phosphoenolpyruvate ⇌ 3-Deoxy-D-manno-octulosonate 8-phosphate + phosphate | cytosol | 2.5.1.55 | HMPREF9690_RS12385 | -
KDOPP: 3-deoxy-manno-octulosonate-8-phosphatase | H2O + 3-Deoxy-D-manno-octulosonate 8-phosphate → 3-Deoxy-D-manno-2-octulosonate + phosphate | cytosol | 3.1.3.45 | HMPREF9690_RS04720 | -
KDOCT2: 3-deoxy-manno-octulosonate cytidylyltransferase | CTP + 3-Deoxy-D-manno-2-octulosonate → CMP-3-deoxy-D-manno-octulosonate + Diphosphate | cytosol | 2.7.7.38 | HMPREF9690_RS18275 | -
CDOSKT: 3-deoxy-D-manno-octulosonic acid transferase | CMP-3-deoxy-D-manno-octulosonate + KDO-lipid IV(A) ⇌ CMP + H+ + KDO(2)-lipid IV(A) | cytosol | 2.4.99.13 | HMPREF9690_RS02780 | -
EDTXS1: Endotoxin Synthesis (lauroyl transferase) | Dodecanoyl-ACP (n-C12:0ACP) + KDO(2)-lipid IV(A) → acyl carrier protein + KDO(2)-lipid IV(A) with laurate | cytosol | 2.3.1.- | HMPREF9690_RS11535 or HMPREF9690_RS16935 or HMPREF9690_RS17420 | -
EDTXS2: Endotoxin Synthesis (myristoyl transferase) | KDO(2)-lipid IV(A) with laurate + Myristoyl-ACP (n-C14:0ACP) → acyl carrier protein + KDO(2)-lipid (A) | cytosol | 2.3.1.- | - | -
HEPT1: heptosyltransferase I (LPS core synthesis) | ADP-L-glycero-D-manno-heptose + KDO(2)-lipid (A) → ADP + H+ + heptosyl-kdo2-lipidA | cytosol | 2.4.1.- | HMPREF9690_RS02825 | -
HEPT2: heptosyltransferase II (LPS core synthesis) | ADP-L-glycero-D-manno-heptose + heptosyl-kdo2-lipidA → ADP + H+ + heptosyl-heptosyl-kdo2-lipidA | cytosol | 2.4.1.- | HMPREF9690_RS02830 | -
HEPK1: LPS heptose kinase I (LPS core synthesis) | ATP + heptosyl-heptosyl-kdo2-lipidA → ADP + H+ + phospho-heptosyl-heptosyl-kdo2-lipidA | cytosol | 2.7.1.166 | - | -
HEPT3: heptosyltransferase III (LPS core synthesis) | ADP-L-glycero-D-manno-heptose + phospho-heptosyl-heptosyl-kdo2-lipidA → ADP + H+ + heptosyl-phospho-heptosyl-heptosyl-kdo2-lipidA | cytosol | 2.4.1.- | HMPREF9690_RS02800 | -
HEPK2: LPS heptose kinase II (LPS core synthesis) | ATP + heptosyl-phospho-heptosyl-heptosyl-kdo2-lipidA → ADP + H+ + phospho-heptosyl-phospho-heptosyl-heptosyl-kdo2-lipidA | cytosol | 2.7.1.167 | - | -
MOAT3C: 3-deoxy-D-manno-octulosonic acid transferase III (LPS core biosynthesis) | CMP-3-deoxy-D-manno-octulosonate + phospho-heptosyl-phospho-heptosyl-heptosyl-kdo2-lipidA → CMP + H+ + kdo-phospho-heptosyl-phospho-heptosyl-heptosyl-kdo2-lipidA | cytosol | 2.4.99.12 | HMPREF9690_RS02820 | -
RHAT1: rhamnosyltransferase I (LPS core biosynthesis) | dTDP-L-rhamnose + kdo-phospho-heptosyl-phospho-heptosyl-heptosyl-kdo2-lipidA → dTDP + H+ + inner core oligosaccharide lipid A (E coli) | cytosol | 2.4.1.- | - | -
GLCTR1: glucosyltransferase I (LPS core synthesis) | inner core oligosaccharide lipid A (E coli) + UDPglucose → glucosyl-inner core oligosaccharide lipid A + H+ + UDP | cytosol | 2.4.1.- | HMPREF9690_RS02795 | -
GALT1: galactosyltransferase I (LPS core synthesis) | glucosyl-inner core oligosaccharide lipid A + UDPglucose → galactosyl-glucosyl-inner core oligosaccharide lipid A + H+ + UDP | cytosol | 2.4.1.- | - | -
GLCTR2: glucosyltransferase II (LPS core synthesis) | galactosyl-glucosyl-inner core oligosaccharide lipid A + UDPglucose → glucosyl-galactosyl-glucosyl-inner core oligosaccharide lipid A + H+ + UDP | cytosol | 2.4.1.- | - | -
GLCTR3: glucosyltransferase III (LPS core synthesis) | glucosyl-galactosyl-glucosyl-inner core oligosaccharide lipid A + UDPglucose → glucosyl-glucosyl-galactosyl-glucosyl-inner core oligosaccharide lipid A + H+ + UDP | cytosol | 2.4.1.- | - | -
HEPT4: heptosyltransferase IV (LPS core synthesis) | ADP-L-glycero-D-manno-heptose + glucosyl-glucosyl-galactosyl-glucosyl-inner core oligosaccharide lipid A → ADP + core oligosaccharide lipid A + H+ | cytosol | 2.4.1.56 | - | -
MOAT: 3-deoxy-D-manno-octulosonic acid transferase | CMP-3-deoxy-D-manno-octulosonate + 2,3,23-Tetrakis(beta-hydroxymyristoyl)-D-glucosaminyl-1,6-beta-D-glucosamine 1,4-bisphosphate → CMP + H+ + KDO-lipid IV(A) | cytosol | 2.4.99.12 | HMPREF9690_RS02780 | -
S7PIr: sedoheptulose 7-phosphate isomerase (reversible) | Sedoheptulose 7-phosphate ⇌ D-Glycero-D-manno-heptose 7-phosphate | cytosol | 5.3.1.- | - | -
GMHEPK: D-glycero-D-manno-heptose 7-phosphate kinase | ATP + D-Glycero-D-manno-heptose 7-phosphate → ADP + D-Glycero-D-manno-heptose 1,7-bisphosphate + H+ | cytosol | 2.7.1.167, 2.7.7.70 | - | -
GMHEPPA: D-glycero-D-manno-heptose 1,7-bisphosphate phosphatase | D-Glycero-D-manno-heptose 1,7-bisphosphate + H2O → D-Glycero-D-manno-heptose 1-phosphate + phosphate | cytosol | 3.1.3.82, 3.1.3.83 | HMPREF9690_RS21980 | -
GMHEPAT: D-glycero-D-manno-hepose 1-phosphate adenyltransferase | ATP + D-Glycero-D-manno-heptose 1-phosphate + H+ → ADP-D-glycero-D-manno-heptose + Diphosphate | cytosol | 2.7.1.167, 2.7.7.70 | - | -
AGMHE: ADP-D-glycero-D-manno-heptose epimerase | ADP-D-glycero-D-manno-heptose → ADP-L-glycero-D-manno-heptose | cytosol | 5.1.3.20 | HMPREF9690_RS02835 | -
TDPDRRr: dTDP-4-dehydrorhamnose reductase, reversible | dTDP-4-dehydro-6-deoxy-L-mannose(2-) + H+ + NADPH ⇌ dTDP-L-rhamnose + NADP+ | cytosol | 1.1.1.133 | - | -
UHGADA: UDP-3-O-acetylglucosamine deacetylase | H2O + UDP-3-O-(3-hydroxytetradecanoyl)-N-acetylglucosamine → Acetate + UDP-3-O-(3-hydroxytetradecanoyl)-D-glucosamine | cytosol | 3.5.1.108 | HMPREF9690_RS22640 | -
U23GAAT: UDP-3-O-(3-hydroxymyristoyl)glucosamine acyltransferase | (R)-3-Hydroxytetradecanoyl-[acyl-carrier protein] + UDP-3-O-(3-hydroxytetradecanoyl)-D-glucosamine → acyl carrier protein + H+ + UDP-2,3-bis(3-hydroxytetradecanoyl)glucosamine | cytosol | 2.3.1.191 | HMPREF9690_RS22085 | -
LPADSS: Lipid A disaccaride synthase | 2,3-Bis(3-hydroxytetradecanoyl)-beta-D-glucosaminyl 1-phosphate + UDP-2,3-bis(3-hydroxytetradecanoyl)glucosamine → H+ + Lipid A Disaccharide + UDP | cytosol | 2.4.1.182 | HMPREF9690_RS22070 | -
TDSK: Tetraacyldisaccharide 4kinase | ATP + Lipid A Disaccharide → ADP + H+ + 2,3,23-Tetrakis(beta-hydroxymyristoyl)-D-glucosaminyl-1,6-beta-D-glucosamine 1,4-bisphosphate | cytosol | 2.7.1.130 | HMPREF9690_RS18290 | -
USHD: UDP-sugar hydrolase | H2O + UDP-2,3-bis(3-hydroxytetradecanoyl)glucosamine → 2 H+ + 2,3-Bis(3-hydroxytetradecanoyl)-beta-D-glucosaminyl 1-phosphate + UMP | cytosol | 3.6.1.45 | HMPREF9690_RS20660 | -